A KEGG organism pathway
Organism: Thalassococcus sp. S3 (Prokaryotes > Bacteria > Alphaproteobacteria > Thalassococcus)
Genes are placed on KEGG's reference pathway by orthology. The organism may not use every step.

Reaction sequence 1 (genes listed for only part of it):
(1) Geranylgeranyl diphosphate => Prephytoene diphosphate. 2 Geranylgeranyl diphosphate <=> Diphosphate + Prephytoene diphosphate (R02065, EC 2.5.1.32). Catalysed by 15-cis-phytoene synthase: CFI11_10505, CFI11_23515.
(2) Prephytoene diphosphate => 15-cis-Phytoene. Prephytoene diphosphate <=> Diphosphate + 15-cis-Phytoene (R04218, EC 2.5.1.32). Catalysed by 15-cis-phytoene synthase: CFI11_10505, CFI11_23515.
(3) 15-cis-Phytoene => 15,9'-dicis-Phytofluene. Reaction R09653. No gene is listed for this step.
(4) 15,9'-dicis-Phytofluene => 9,15,9'-tricis-zeta-Carotene. Reaction R09654. No gene is listed for this step.
(5) 9,15,9'-tricis-zeta-Carotene => 9,9'-dicis-zeta-Carotene. Reaction R09655. No gene is listed for this step.
(6) 9,9'-dicis-zeta-Carotene => 7,9,9'-tricis-Neurosporene. Reaction R09656. No gene is listed for this step.
(7) 7,9,9'-tricis-Neurosporene => 7,9,7',9'-tetracis-Lycopene. Reaction R09658. No gene is listed for this step.
(8) 7,9,7',9'-tetracis-Lycopene => Lycopene. Reaction R07512. No gene is listed for this step.
(9) From the product of step 2: 15-cis-Phytoene => all-trans-Phytofluene. 15-cis-Phytoene + Acceptor <=> all-trans-Phytofluene + Reduced acceptor (R09692, EC 1.3.99.28, 1.3.99.29, 1.3.99.31). Catalysed by phytoene desaturase: CFI11_23510.
(10) all-trans-Phytofluene => all-trans-zeta-Carotene. all-trans-Phytofluene + Acceptor <=> all-trans-zeta-Carotene + Reduced acceptor (R04787, EC 1.3.99.28, 1.3.99.29, 1.3.99.31). Catalysed by phytoene desaturase: CFI11_23510.
(11) all-trans-zeta-Carotene => all-trans-Neurosporene. all-trans-zeta-Carotene + Reduced acceptor + Oxygen <=> all-trans-Neurosporene + 2 H2O + Acceptor (R04798, EC 1.3.99.26, 1.3.99.28, 1.3.99.31). Catalysed by phytoene desaturase: CFI11_23510.
(12) all-trans-Neurosporene => Lycopene. all-trans-Neurosporene + Reduced acceptor + Oxygen <=> Lycopene + Acceptor + 2 H2O (R04800, EC 1.3.99.26, 1.3.99.31). Catalysed by phytoene desaturase: CFI11_23510.

Reaction sequence 2:
(1) Lycopene => 1-Hydroxy-1,2-dihydrolycopene. Lycopene + H2O <=> 1-Hydroxy-1,2-dihydrolycopene (R07519, EC 4.2.1.131). Catalysed by carotenoid 1,2-hydratase: CFI11_23525.
(2) 1-Hydroxy-1,2-dihydrolycopene => 3,4-Dehydrorhodopin. 1-Hydroxy-1,2-dihydrolycopene + Acceptor <=> 3,4-Dehydrorhodopin + Reduced acceptor (R07520, EC 1.3.99.27). Catalysed by 1-hydroxycarotenoid 3,4-desaturase: CFI11_23530.
(3) 3,4-Dehydrorhodopin => Anhydrorhodovibrin. 3,4-Dehydrorhodopin + S-Adenosyl-L-methionine <=> Anhydrorhodovibrin + S-Adenosyl-L-homocysteine (R07521, EC 2.1.1.210). Catalysed by demethylspheroidene O-methyltransferase: CFI11_23540.
(4) Anhydrorhodovibrin => Rhodovibrin. Anhydrorhodovibrin + H2O <=> Rhodovibrin (R07522, EC 4.2.1.131). Catalysed by carotenoid 1,2-hydratase: CFI11_23525.
(5) Rhodovibrin <=> Hydroxyspirilloxanthin (R07523, EC 1.3.99.27). Catalysed by 1-hydroxycarotenoid 3,4-desaturase: CFI11_23530.
(6) Hydroxyspirilloxanthin => Spirilloxanthin. Hydroxyspirilloxanthin + S-Adenosyl-L-methionine <=> Spirilloxanthin + S-Adenosyl-L-homocysteine (R07524, EC 2.1.1.210). Catalysed by demethylspheroidene O-methyltransferase: CFI11_23540.

Further reactions:
- gamma-Carotene => 1'-Hydroxy-gamma-carotene. gamma-Carotene + H2O <=> 1'-Hydroxy-gamma-carotene (R07516, EC 4.2.1.131). Catalysed by carotenoid 1,2-hydratase: CFI11_23525.
- 1'-Hydroxy-1',2'-dihydro-beta,psi-caroten-4'-one => Thiothece-474. 1'-Hydroxy-1',2'-dihydro-beta,psi-caroten-4'-one + S-Adenosyl-L-methionine <=> Thiothece-474 + S-Adenosyl-L-homocysteine (R12753, EC 2.1.1.210). Catalysed by demethylspheroidene O-methyltransferase: CFI11_23540.
- Prephytoene diphosphate => 15-cis-Phytoene. Prephytoene diphosphate <=> all-trans-Phytoene + Diphosphate (R07270, EC 2.5.1.32). Catalysed by 15-cis-phytoene synthase: CFI11_10505, CFI11_23515.
- all-trans-Neurosporene => Chloroxanthin. all-trans-Neurosporene + H2O <=> Chloroxanthin (R07532, EC 4.2.1.131). Catalysed by carotenoid 1,2-hydratase: CFI11_23525.
- Chloroxanthin => 3,4-Dihydrospheroidene. Chloroxanthin + S-Adenosyl-L-methionine <=> 3,4-Dihydrospheroidene + S-Adenosyl-L-homocysteine (R07533, EC 2.1.1.210). Catalysed by demethylspheroidene O-methyltransferase: CFI11_23540.
- Chloroxanthin <=> Demethylspheroidene (R07534, EC 1.3.99.27). Catalysed by 1-hydroxycarotenoid 3,4-desaturase: CFI11_23530.
- Demethylspheroidene => Spheroidene. Demethylspheroidene + S-Adenosyl-L-methionine <=> Spheroidene + S-Adenosyl-L-homocysteine (R07535, EC 2.1.1.210). Catalysed by demethylspheroidene O-methyltransferase: CFI11_23540.
- Spheroidene => Hydroxyspheroidene. Spheroidene + H2O <=> Hydroxyspheroidene (R07536, EC 4.2.1.131). Catalysed by carotenoid 1,2-hydratase: CFI11_23525.
- Hydroxyspheroidene => Hydroxyspheroidenone. Hydroxyspheroidene + 2 Oxygen + 4 Reduced ferredoxin + 4 H+ <=> Hydroxyspheroidenone + 3 H2O + 4 Oxidized ferredoxin (R07538, EC 1.14.15.9). Catalysed by spheroidene monooxygenase: CFI11_23505.
- Spheroidene => Spheroidenone. Spheroidene + 2 Oxygen + 4 Reduced ferredoxin + 4 H+ <=> Spheroidenone + 3 H2O + 4 Oxidized ferredoxin (R07537, EC 1.14.15.9). Catalysed by spheroidene monooxygenase: CFI11_23505.
- Spheroidenone => Hydroxyspheroidenone. Spheroidenone + H2O <=> Hydroxyspheroidenone (R07539, EC 4.2.1.131). Catalysed by carotenoid 1,2-hydratase: CFI11_23525.
- 1-Hydroxy-1,2-dihydrolycopene => 3,4-Dihydroanhydrorhodovibrin. 1-Hydroxy-1,2-dihydrolycopene + S-Adenosyl-L-methionine <=> 3,4-Dihydroanhydrorhodovibrin + S-Adenosyl-L-homocysteine (R07527, EC 2.1.1.210). Catalysed by demethylspheroidene O-methyltransferase: CFI11_23540.
- 3,4-Dihydroanhydrorhodovibrin => 3',4'-Dihydrorhodovibrin. 3,4-Dihydroanhydrorhodovibrin + H2O <=> 3',4'-Dihydrorhodovibrin (R07528, EC 4.2.1.131). Catalysed by carotenoid 1,2-hydratase: CFI11_23525.
- 3',4'-Dihydrorhodovibrin => 3,4,3',4'-Tetrahydrospirilloxanthin. 3',4'-Dihydrorhodovibrin + S-Adenosyl-L-methionine <=> 3,4,3',4'-Tetrahydrospirilloxanthin + S-Adenosyl-L-homocysteine (R07529, EC 2.1.1.210). Catalysed by demethylspheroidene O-methyltransferase: CFI11_23540.
- Spirilloxanthin => 2-Ketospirilloxanthin. Spirilloxanthin + 2 Oxygen + 4 Reduced ferredoxin + 4 H+ <=> 2-Ketospirilloxanthin + 3 H2O + 4 Oxidized ferredoxin (R07525, EC 1.14.15.9). Catalysed by spheroidene monooxygenase: CFI11_23505.
- 2-Ketospirilloxanthin => 2,2'-Diketospirilloxanthin. 2-Ketospirilloxanthin + 2 Oxygen + 4 Reduced ferredoxin + 4 H+ <=> 2,2'-Diketospirilloxanthin + 3 H2O + 4 Oxidized ferredoxin (R07526, EC 1.14.15.9). Catalysed by spheroidene monooxygenase: CFI11_23505.
- Chlorobactene => Hydroxychlorobactene. Chlorobactene + H2O <=> Hydroxychlorobactene (R07543, EC 4.2.1.131). Catalysed by carotenoid 1,2-hydratase: CFI11_23525.
- 1'-Hydroxy-gamma-carotene <=> 1'-Hydroxytorulene (R07517, EC 1.14.99.-). Catalysed by 1-hydroxycarotenoid 3,4-desaturase: CFI11_23530.

This pathway is Carotenoid biosynthesis - Thalassococcus sp. S3.
KEGG pathway thaa00906
Class: Metabolism > Metabolism of terpenoids and polyketides

Modules complete in this genome:
- Lycopene biosynthesis, geranylgeranyl-PP => lycopene (M00097)
- Spirilloxanthin biosynthesis, bacteria, lycopene => spirilloxanthin (M01039)
